One subsystem of EMBL GEMs Citreicella thiooxidans DSM 10146, a genome-scale metabolic model of Citreicella thiooxidans DSM 10146: 14 reactions and 2 genes.
The model file names no subsystems; reactions are grouped by the subsystem or pathway that their identifiers have in BiGG, VMH, KEGG or MetaCyc, so a group may be only a fragment of its pathway.

reaction | equation | compartment | EC | gene rule | PMID
DPHAPC100 | CoA + C10:0-Medium-chain length Polyhydroxyalkanoate. → (R)-Hydroxydecanoyl-CoA + Medium-chain length Polyhydroxyalkanoate growing. | cytosol | - | WP_089960249.1 | -
PHAPC100 | (R)-Hydroxydecanoyl-CoA + Medium-chain length Polyhydroxyalkanoate growing. → CoA + C10:0-Medium-chain length Polyhydroxyalkanoate. | cytosol | - | BLQ77_RS04015 | -
PHAPC120 | (R)-3-Hydroxydodecanoyl-CoA + Medium-chain length Polyhydroxyalkanoate growing. → CoA + C12:0-Medium-chain length Polyhydroxyalkanoate. | cytosol | - | BLQ77_RS04015 | -
DPHAPC120 | CoA + C12:0-Medium-chain length Polyhydroxyalkanoate. → (R)-3-Hydroxydodecanoyl-CoA + Medium-chain length Polyhydroxyalkanoate growing. | cytosol | - | WP_089960249.1 | -
PHAPC121 | (R)-Hydroxydodecanoyl-5-en-CoA + Medium-chain length Polyhydroxyalkanoate growing. → CoA + C12:1-Medium-chain length Polyhydroxyalkanoate. | cytosol | - | BLQ77_RS04015 | -
DPHAPC121 | CoA + C12:1-Medium-chain length Polyhydroxyalkanoate. → (R)-Hydroxydodecanoyl-5-en-CoA + Medium-chain length Polyhydroxyalkanoate growing. | cytosol | - | WP_089960249.1 | -
PHAPC140 | (R)-3-hydroxytetradecanoyl-coa + Medium-chain length Polyhydroxyalkanoate growing. → CoA + C14:0-Medium-chain length Polyhydroxyalkanoate. | cytosol | - | BLQ77_RS04015 | -
DPHAPC140 | CoA + C14:0-Medium-chain length Polyhydroxyalkanoate. → (R)-3-hydroxytetradecanoyl-coa + Medium-chain length Polyhydroxyalkanoate growing. | cytosol | - | WP_089960249.1 | -
PHAPC141 | (R)-3-hydroxy-cis-myristol-7-eoyl-CoA + Medium-chain length Polyhydroxyalkanoate growing. → CoA + C14:1-Medium-chain length Polyhydroxyalkanoate. | cytosol | - | BLQ77_RS04015 | -
DPHAPC141 | CoA + C14:1-Medium-chain length Polyhydroxyalkanoate. → (R)-3-hydroxy-cis-myristol-7-eoyl-CoA + Medium-chain length Polyhydroxyalkanoate growing. | cytosol | - | WP_089960249.1 | -
PHAPC60 | (R)-Hydroxyhexanoyl-CoA + Medium-chain length Polyhydroxyalkanoate growing. → CoA + C6:0-Medium-chain length Polyhydroxyalkanoate | cytosol | - | BLQ77_RS04015 | -
DPHAPC60 | CoA + C6:0-Medium-chain length Polyhydroxyalkanoate → (R)-Hydroxyhexanoyl-CoA + Medium-chain length Polyhydroxyalkanoate growing. | cytosol | - | WP_089960249.1 | -
PHAPC80 | (R)-Hydroxyoctanoyl-CoA + Medium-chain length Polyhydroxyalkanoate growing. → CoA + C8:0-Medium-chain length Polyhydroxyalkanoate. | cytosol | - | BLQ77_RS04015 | -
DPHAPC80 | CoA + C8:0-Medium-chain length Polyhydroxyalkanoate. → (R)-Hydroxyoctanoyl-CoA + Medium-chain length Polyhydroxyalkanoate growing. | cytosol | - | WP_089960249.1 | -

Genes: WP_089960249.1, BLQ77_RS04015

Subsystem: PHAs Metabolism